Organism: Brenneria rubrifaciens. Proteins placed by automatic annotation (unreviewed entries).

Sub-pathway: lipid IV(A) from (3R)-3-hydroxytetradecanoyl-[acyl-carrier-protein] and UDP-N-acetyl-alpha-D-glucosamine
Step 1 of 6: acyl-[acyl-carrier-protein]--UDP-N-acetylglucosamine O-acyltransferase (EC 2.3.1.129). Genes: lpxA (EH207_03805, A0A4P8QLH5)
  a (3R)-hydroxyacyl-[ACP] + UDP-N-acetyl-alpha-D-glucosamine = a UDP-3-O-[(3R)-3-hydroxyacyl]-N-acetyl-alpha-D-glucosamine + holo-[ACP] [RHEA:67812]
Step 2 of 6: UDP-3-O-acyl-N-acetylglucosamine deacetylase (EC 3.5.1.108). Genes: lpxC (EH207_14135, A0A4P8QT31)
  a UDP-3-O-[(3R)-3-hydroxyacyl]-N-acetyl-alpha-D-glucosamine + H2O = a UDP-3-O-[(3R)-3-hydroxyacyl]-alpha-D-glucosamine + acetate [RHEA:67816]
Step 3 of 6: UDP-3-O-(3-hydroxymyristoyl)glucosamine N-acyltransferase (EC 2.3.1.191). Genes: lpxD (EH207_03795, A0A4P8QU89)
  a UDP-3-O-[(3R)-3-hydroxyacyl]-alpha-D-glucosamine + a (3R)-hydroxyacyl-[ACP] = a UDP-2-N,3-O-bis[(3R)-3-hydroxyacyl]-alpha-D-glucosamine + holo-[ACP] + H(+) [RHEA:53836]
  UDP-3-O-[(3R)-3-hydroxytetradecanoyl]-alpha-D-glucosamine + (3R)-hydroxytetradecanoyl-[ACP] = UDP-2-N,3-O-bis[(3R)-3-hydroxytetradecanoyl]-alpha-D-glucosamine + holo-[ACP] + H(+) [RHEA:17817]
Step 4 of 6: UDP-2,3-diacylglucosamine diphosphatase (EC 3.6.1.54). Genes: lpxH (EH207_12340, A0A4P8QPY7)
  UDP-2-N,3-O-bis[(3R)-3-hydroxytetradecanoyl]-alpha-D-glucosamine + H2O = 2-N,3-O-bis[(3R)-3-hydroxytetradecanoyl]-alpha-D-glucosaminyl 1-phosphate + UMP + 2 H(+) [RHEA:25213]
Step 5 of 6: lipid-A-disaccharide synthase (EC 2.4.1.182). Genes: lpxB (EH207_03810, A0A4P8QLI6)
  a lipid X + a UDP-2-N,3-O-bis[(3R)-3-hydroxyacyl]-alpha-D-glucosamine = a lipid A disaccharide + UDP + H(+) [RHEA:67828]
  2-N,3-O-bis[(3R)-3-hydroxytetradecanoyl]-alpha-D-glucosaminyl 1-phosphate + UDP-2-N,3-O-bis[(3R)-3-hydroxytetradecanoyl]-alpha-D-glucosamine = lipid A disaccharide (E. coli) + UDP + H(+) [RHEA:22668]
Step 6 of 6: tetraacyldisaccharide 4'-kinase (EC 2.7.1.130). Genes: lpxK (EH207_10020, A0A4P8QTU1)
  a lipid A disaccharide + ATP = a lipid IVA + ADP + H(+) [RHEA:67840]

Pathway: lipid IV(A) biosynthesis (glycolipid biosynthesis) in Brenneria rubrifaciens.
